A KEGG organism pathway
Organism: Rhizobium gallicum bv. gallicum (Prokaryotes > Bacteria > Alphaproteobacteria > Rhizobium)
The steps and any description are KEGG's general ones. This genome's genes are matched to them by orthology.

Reactions:
  5-Oxopentanoate <=> Glutarate. 5-Oxopentanoate + NAD+ + H2O <=> Glutarate + NADH + H+ (R02401, EC 1.2.1.20). Catalysed by succinate-semialdehyde dehydrogenase / glutarate-semialdehyde dehydrogenase: RGR602_PA00050, gabD-2 (RGR602_CH00654), RGR602_CH00661, gabD-4 (RGR602_PB00464), gabD-1 (RGR602_CH00100), gabD-3 (RGR602_PA00114).
  Glutarate => Glutaryl-CoA. Glutarate + Succinyl-CoA <=> Glutaryl-CoA + Succinate (R13035, EC 2.8.3.-). Catalysed by glutaryl-CoA transferase: RGR602_CH02528.
  Glutaryl-CoA => Crotonoyl-CoA. Glutaryl-CoA + Electron-transferring flavoprotein <=> Crotonoyl-CoA + Reduced electron-transferring flavoprotein + CO2 (R02488, EC 1.3.8.6). Catalysed by glutaryl-CoA dehydrogenase: gcdH (RGR602_PC01014).
  Crotonoyl-CoA => (S)-3-Hydroxybutanoyl-CoA. (S)-3-Hydroxybutanoyl-CoA <=> Crotonoyl-CoA + H2O (R03026, EC 4.2.1.17). Catalysed by enoyl-CoA hydratase: fadB (RGR602_CH00380); 3-hydroxyacyl-CoA dehydrogenase / enoyl-CoA hydratase / 3-hydroxybutyryl-CoA epimerase: fadJ (RGR602_CH00605).
  (S)-3-Hydroxybutanoyl-CoA <=> Acetoacetyl-CoA. (S)-3-Hydroxybutanoyl-CoA + NAD+ <=> Acetoacetyl-CoA + NADH + H+ (R01975, EC 1.1.1.35). Catalysed by 3-hydroxyacyl-CoA dehydrogenase / enoyl-CoA hydratase / 3-hydroxybutyryl-CoA epimerase: fadJ.
  Acetoacetyl-CoA => Acetyl-CoA. 2 Acetyl-CoA <=> CoA + Acetoacetyl-CoA (R00238, EC 2.3.1.9). Catalysed by acetyl-CoA C-acetyltransferase: RGR602_PC01281, phbA-2 (RGR602_PB00364), phbA-1 (RGR602_CH03944), fadA (RGR602_CH00604).
  D-Lysine <=> 6-Amino-2-oxohexanoate (R13034). Catalysed by D-lysine oxidase: RGR602_CH00798.
  L-Pipecolate => (S)-2,3,4,5-Tetrahydropyridine-2-carboxylate. (S)-2,3,4,5-Tetrahydropyridine-2-carboxylate <=> L-Pipecolate (R08414). Catalysed by L-pipecolate oxidase: RGR602_CH03908.
  L-2-Aminoadipate 6-semialdehyde <=> L-2-Aminoadipate (R13037). Catalysed by L-aminoadipate-semialdehyde dehydrogenase: RGR602_PC00453, RGR602_CH03907.
  2-Oxoadipate => (R)-2-Hydroxyglutarate. 2-Oxoadipate + Oxygen <=> (R)-2-Hydroxyglutarate + CO2 (R13011, EC 1.13.11.93). Catalysed by 2-oxoadipate dioxygenase/decarboxylase: RGR602_PC00454.
  (R)-2-Hydroxyglutarate <=> 2-Oxoglutarate (R13036, EC 1.1.-.-). Catalysed by (R)-2-hydroxyglutarate dehydrogenase: RGR602_PC00451.
  [Dihydrolipoyllysine-residue succinyltransferase] S-glutaryldihydrolipoyllysine => Glutaryl-CoA. Glutaryl-CoA + Enzyme N6-(dihydrolipoyl)lysine <=> CoA + [Dihydrolipoyllysine-residue succinyltransferase] S-glutaryldihydrolipoyllysine (R02571, EC 2.3.1.61). Catalysed by 2-oxoglutarate dehydrogenase E2 component (dihydrolipoamide succinyltransferase): sucB (RGR602_CH03806).
  Enzyme N6-(dihydrolipoyl)lysine => Enzyme N6-(lipoyl)lysine. Enzyme N6-(dihydrolipoyl)lysine + NAD+ <=> Enzyme N6-(lipoyl)lysine + NADH + H+ (R07618, EC 1.8.1.4). Catalysed by dihydrolipoyl dehydrogenase: lpdA (RGR602_CH01832), RGR602_CH03803, lpdV (RGR602_PC01286).
  5-Aminopentanal => 5-Aminopentanoate. 5-Aminopentanal + NAD+ + H2O <=> 5-Aminopentanoate + NADH + H+ (R12215, EC 1.2.1.19). Catalysed by aminobutyraldehyde dehydrogenase: prr (RGR602_CH03580).
  L-Lysine <=> (3S)-3,6-Diaminohexanoate (R00461, EC 5.4.3.2). Catalysed by lysine 2,3-aminomutase: kamA (RGR602_CH03920).
  (S)-5-Amino-3-oxohexanoic acid => Acetoacetate + L-3-Aminobutyryl-CoA. (S)-5-Amino-3-oxohexanoic acid + Acetyl-CoA <=> L-3-Aminobutyryl-CoA + Acetoacetate (R10564, EC 2.3.1.247). Catalysed by 3-keto-5-aminohexanoate cleavage enzyme: RGR602_PA00077, RGR602_PC00300.
  D-Lysine <=> 6-Amino-2-oxohexanoate. D-Lysine + 2-Oxo acid <=> 6-Amino-2-oxohexanoate + D-Amino acid (R02851, EC 2.6.1.21). Catalysed by D-alanine transaminase: dat (RGR602_CH01845).
  4-Trimethylammoniobutanal => 4-Trimethylammoniobutanoate. 4-Trimethylammoniobutanal + NAD+ + H2O <=> 4-Trimethylammoniobutanoate + NADH + H+ (R03283, EC 1.2.1.3). Catalysed by aldehyde dehydrogenase (NAD+): RGR602_CH00669.

Name of this pathway: Lysine degradation - Rhizobium gallicum bv. gallicum
KEGG pathway rga00310
Class: Metabolism > Amino acid metabolism
